activated TAK1 mediates p38 MAPK activation

Organism: Plasmodium falciparum
Source: Reactome R-PFA-450302; GO: p38MAPK cascade (GO:0038066)

Inferred computationally, by protein orthology, from the curated human pathway; names of forms and residue numbers follow that pathway's proteins.

Evidence (PubMed): 15837794, 10878576, 26988982, 8533096, 8622669

Part of: MAP kinase activation

Steps in order:

Reaction 1: Active p38 MAPK phosphorylates MAPKAPK2 or 3
Inputs: 3 ATP + p-p38 MAPK: MAPKAPK2,3
Outputs: p-p38 MAPK:p-MAPKAPK2/3 + 3 ADP
Location: nucleoplasm
Catalysed by: p-p38 MAPK: MAPKAPK2,3, protein serine/threonine kinase activity (active unit: p-MAPK11/p-MAPK14) (EC 2.7.11.-)
Where:
  p-p38 MAPK: MAPKAPK2,3 = complex of MAPKAP2,3, p-MAPK11/p-MAPK14
  MAPKAP2,3 = any of Homologues of MAPKAPK2, MAPKAPK3 (CDPK2)
  Homologues of MAPKAPK2 = any of MAPKAPK2 (PF3D7_1352600), MAPKAPK2 (CDPK1), MAPKAPK2 (PF3D7_0926000), MAPKAPK2 (CDPK4), MAPKAPK2 (CDPK2), MAPKAPK2 homologue Q8IID5, MAPKAPK2 (PF3D7_1104900), MAPKAPK2 (CDPK3)
  p-MAPK11/p-MAPK14 = any of p-T180,Y182-MAPK11 homologue Q7KQK7, p-T180,Y182-MAPK14 homologue Q7KQK7
  p-T180,Y182-MAPK11 homologue Q7KQK7: with O-phospho-L-threonine at 180, O4'-phospho-L-tyrosine at 182
  p-T180,Y182-MAPK14 homologue Q7KQK7: with O-phospho-L-threonine at 180, O4'-phospho-L-tyrosine at 182
  p-p38 MAPK:p-MAPKAPK2/3 = complex of Active MAPKAP kinase, p-MAPK11/p-MAPK14
  Active MAPKAP kinase = any of Homologues of p-T222,S272,T334-MAPKAPK2, p-S,2T-MAPKAPK3 (CDPK2)
  Homologues of p-T222,S272,T334-MAPKAPK2 = any of p-T222,S272,T334-MAPKAPK2 (PF3D7_1352600), p-T222,S272,T334-MAPKAPK2 (CDPK1), p-T222,S272,T334-MAPKAPK2 (PF3D7_0926000), p-T222,S272,T334-MAPKAPK2 (CDPK4), p-T222,S272,T334-MAPKAPK2 (CDPK2), p-T222,S272,T334-MAPKAPK2 homologue Q8IID5, p-T222,S272,T334-MAPKAPK2 (PF3D7_1104900), p-T222,S272,T334-MAPKAPK2 (CDPK3)
  p-T222,S272,T334-MAPKAPK2 (PF3D7_1352600): with O-phospho-L-threonine at 222, O-phospho-L-serine at 272, O-phospho-L-threonine at 334
  p-T222,S272,T334-MAPKAPK2 (CDPK1): with O-phospho-L-threonine at 222, O-phospho-L-serine at 272, O-phospho-L-threonine at 334
  p-T222,S272,T334-MAPKAPK2 (PF3D7_0926000): with O-phospho-L-threonine at 222, O-phospho-L-serine at 272, O-phospho-L-threonine at 334
  p-T222,S272,T334-MAPKAPK2 (CDPK4): with O-phospho-L-threonine at 222, O-phospho-L-serine at 272, O-phospho-L-threonine at 334
  p-T222,S272,T334-MAPKAPK2 (CDPK2): with O-phospho-L-threonine at 222, O-phospho-L-serine at 272, O-phospho-L-threonine at 334
  p-T222,S272,T334-MAPKAPK2 homologue Q8IID5: with O-phospho-L-threonine at 222, O-phospho-L-serine at 272, O-phospho-L-threonine at 334
  p-T222,S272,T334-MAPKAPK2 (PF3D7_1104900): with O-phospho-L-threonine at 222, O-phospho-L-serine at 272, O-phospho-L-threonine at 334
  p-T222,S272,T334-MAPKAPK2 (CDPK3): with O-phospho-L-threonine at 222, O-phospho-L-serine at 272, O-phospho-L-threonine at 334
  p-S,2T-MAPKAPK3 (CDPK2): with 2 x O-phospho-L-threonine, O-phospho-L-serine
Evidence (PubMed): 8626550, 12171911, 17255097, 8846784, 8774846, 15287722, 17395714, 8622688
Leads to: step 2

Reaction 2: Nuclear export of human p38 MAPK mediated by its substrate MAPKAPK2 or 3
Inputs: p-p38 MAPK:p-MAPKAPK2/3 [nucleoplasm]
Outputs: p-p38 MAPK: p-S272,T222,T334-MAPKAPK2, p-S,2T-MAPKAPK3 [cytosol]
Where:
  p-p38 MAPK: p-S272,T222,T334-MAPKAPK2, p-S,2T-MAPKAPK3 = complex of p-p38 MAPK alpha/beta, p-S272,T222,T334-MAPKAPK2, p-S,2T-MAPKAPK3
  p-p38 MAPK alpha/beta = any of p-T180,Y182-MAPK11 homologue Q7KQK7, p-T180,Y182-MAPK14 homologue Q7KQK7
  p-S272,T222,T334-MAPKAPK2, p-S,2T-MAPKAPK3 = any of Homologues of p-S272,T222,T334-MAPKAPK2, p-S,2T-MAPKAPK3 (CDPK2)
  Homologues of p-S272,T222,T334-MAPKAPK2 = any of p-S272,T222,T334-MAPKAPK2 (PF3D7_1352600), p-S272,T222,T334-MAPKAPK2 (CDPK1), p-S272,T222,T334-MAPKAPK2 (PF3D7_0926000), p-S272,T222,T334-MAPKAPK2 (CDPK4), p-S272,T222,T334-MAPKAPK2 (CDPK2), p-S272,T222,T334-MAPKAPK2 homologue Q8IID5, p-S272,T222,T334-MAPKAPK2 (PF3D7_1104900), p-S272,T222,T334-MAPKAPK2 (CDPK3)
  p-S272,T222,T334-MAPKAPK2 (PF3D7_1352600): with O-phospho-L-threonine at 222, O-phospho-L-serine at 272, O-phospho-L-threonine at 334
  p-S272,T222,T334-MAPKAPK2 (CDPK1): with O-phospho-L-threonine at 222, O-phospho-L-serine at 272, O-phospho-L-threonine at 334
  p-S272,T222,T334-MAPKAPK2 (PF3D7_0926000): with O-phospho-L-threonine at 222, O-phospho-L-serine at 272, O-phospho-L-threonine at 334
  p-S272,T222,T334-MAPKAPK2 (CDPK4): with O-phospho-L-threonine at 222, O-phospho-L-serine at 272, O-phospho-L-threonine at 334
  p-S272,T222,T334-MAPKAPK2 (CDPK2): with O-phospho-L-threonine at 222, O-phospho-L-serine at 272, O-phospho-L-threonine at 334
  p-S272,T222,T334-MAPKAPK2 homologue Q8IID5: with O-phospho-L-threonine at 222, O-phospho-L-serine at 272, O-phospho-L-threonine at 334
  p-S272,T222,T334-MAPKAPK2 (PF3D7_1104900): with O-phospho-L-threonine at 222, O-phospho-L-serine at 272, O-phospho-L-threonine at 334
  p-S272,T222,T334-MAPKAPK2 (CDPK3): with O-phospho-L-threonine at 222, O-phospho-L-serine at 272, O-phospho-L-threonine at 334
Evidence (PubMed): 12171911, 9768359

Members (9): CDPK1, CDPK2, CDPK3, CDPK4, PF3D7_0926000, PF3D7_1104900, PF3D7_1352600, Q7KQK7, Q8IID5